Oxidative phosphorylation in Sporisorium reilianum SRZ2

Class: Energy metabolism. Proteins placed by automatic annotation (unreviewed entries).

Member: cytochrome-c oxidase (EC 7.1.1.9). Genes: sr17099 (E6ZZ99)
  4 Fe(II)-[cytochrome c] + O2 + 8 H(+)(in) = 4 Fe(III)-[cytochrome c] + 2 H2O + 4 H(+)(out) [RHEA:11436]
Other members. Genes: sr11533 (E6ZJR3), sr16320 (E6ZSA8), sr10921 (E6ZVG3)
